# DNA replication - Salipiger abyssi
KEGG pathway paby03030
Organism: Salipiger abyssi (Prokaryotes > Bacteria > Alphaproteobacteria > Salipiger)
Derived from the reference map by orthology, which does not show that the pathway is active here.
Class: Genetic Information Processing > Replication and repair

Genes
Ga0080574_TMP2298: DNA polymerase-3 subunit epsilon [K02342; EC 2.7.7.7]
Ga0080574_TMP3652: DNA polymerase-3 subunit epsilon [K02342; EC 2.7.7.7]
Ga0080574_TMP3237: DNA polymerase III, alpha subunit [K02337; EC 2.7.7.7]
Ga0080574_TMP3457: DNA polymerase-3 subunit gamma/tau [K02343; EC 2.7.7.7]
Ga0080574_TMP3641: DNA polymerase III, delta prime subunit [K02341; EC 2.7.7.7]
Ga0080574_TMP1815: DNA polymerase III, delta subunit [K02340; EC 2.7.7.7]
Ga0080574_TMP4242: DNA polymerase III, chi subunit [K02339; EC 2.7.7.7]
Ga0080574_TMP2349: DNA polymerase III, beta subunit [K02338; EC 2.7.7.7]
Ga0080574_TMP2785: replicative DNA helicase [K02314; EC 5.6.2.3]
Ga0080574_TMP4218: replicative DNA helicase [K02314; EC 5.6.2.3]
Ga0080574_TMP3220: DNA primase [K02316; EC 2.7.7.101]
Ga0080574_TMP4297: single-strand binding protein [K03111]
Ga0080574_TMP2830: ribonuclease HI [K03469; EC 3.1.26.4]
Ga0080574_TMP1589: RNase HII [K03470; EC 3.1.26.4]
Ga0080574_TMP2441: DNA polymerase I [K02335; EC 2.7.7.7]
Ga0080574_TMP4017: DNA ligase (NAD+) [K01972; EC 6.5.1.2]
